Organism: Mycobacteroides franklinii. Proteins placed by automatic annotation (unreviewed entries).

Member: ribonucleoside-diphosphate reductase (EC 1.17.4.1). Genes: nrdF2 (CCUG63697_01655, A0A1S1L9K8), nrdE (CCUG63697_01676, A0A4V6PJY7)
  a 2'-deoxyribonucleoside 5'-diphosphate + [thioredoxin]-disulfide + H2O = a ribonucleoside 5'-diphosphate + [thioredoxin]-dithiol [RHEA:23252]

Pathway: DNA replication (genetic information processing) in Mycobacteroides franklinii.
